Lipoprotein biosynthesis (signal peptide cleavage) in Xanthomonas campestris pv. campestris str. B100

Class: Protein modification. Proteins placed by automatic annotation (unreviewed entries).

Other members. Genes: lspA (XCCB100_3182, B0RY27)
